ONIVA02G34030 targets (part 2 of 2)
Oryza nivara, PlantRegMap

Method: promoter scan with the factor's binding motif, no further support

Genes with the motif in their promoter, continued:
ONIVA05G05780, ONIVA05G05900, ONIVA05G06110, ONIVA05G06350, ONIVA05G06500, ONIVA05G06650, ONIVA05G07110, ONIVA05G07330, ONIVA05G07480, ONIVA05G07510, ONIVA05G07580, ONIVA05G07740, ONIVA05G07940, ONIVA05G07990, ONIVA05G08270, ONIVA05G08540, ONIVA05G08560, ONIVA05G08630, ONIVA05G08740, ONIVA05G08750, ONIVA05G08850, ONIVA05G08860, ONIVA05G08970, ONIVA05G09080, ONIVA05G09100,
ONIVA05G09730, ONIVA05G09920, ONIVA05G10170, ONIVA05G10180, ONIVA05G10200, ONIVA05G10470, ONIVA05G10650, ONIVA05G10680, ONIVA05G10730, ONIVA05G10740, ONIVA05G11140, ONIVA05G11250, ONIVA05G11500, ONIVA05G11680, ONIVA05G11700, ONIVA05G12340, ONIVA05G12390, ONIVA05G12430, ONIVA05G12610, ONIVA05G12730, ONIVA05G12750, ONIVA05G13020, ONIVA05G13200, ONIVA05G13210, ONIVA05G13630,
ONIVA05G14080, ONIVA05G14290, ONIVA05G14450, ONIVA05G14480, ONIVA05G14650, ONIVA05G14710, ONIVA05G14770, ONIVA05G14790, ONIVA05G14940, ONIVA05G15180, ONIVA05G15480, ONIVA05G15500, ONIVA05G15540, ONIVA05G15650, ONIVA05G15800, ONIVA05G16030, ONIVA05G16220, ONIVA05G16260, ONIVA05G16350, ONIVA05G16600, ONIVA05G16860, ONIVA05G16870, ONIVA05G17090, ONIVA05G17170, ONIVA05G17250,
ONIVA05G17390, ONIVA05G17460, ONIVA05G17550, ONIVA05G17650, ONIVA05G17700, ONIVA05G17840, ONIVA05G17850, ONIVA05G18230, ONIVA05G18250, ONIVA05G18570, ONIVA05G18630, ONIVA05G19200, ONIVA05G19470, ONIVA05G19650, ONIVA05G20130, ONIVA05G20140, ONIVA05G20230, ONIVA05G20360, ONIVA05G20430, ONIVA05G20450, ONIVA05G20470, ONIVA05G20670, ONIVA05G20680, ONIVA05G20690, ONIVA05G20830,
ONIVA05G20940, ONIVA05G21060, ONIVA05G21160, ONIVA05G21340, ONIVA05G21350, ONIVA05G21500, ONIVA05G21510, ONIVA05G21720, ONIVA05G21860, ONIVA05G21960, ONIVA05G22490, ONIVA05G22500, ONIVA05G23530, ONIVA05G23690, ONIVA05G23750, ONIVA05G23800, ONIVA05G23810, ONIVA05G23830, ONIVA05G24070, ONIVA05G24170, ONIVA05G24340, ONIVA05G24410, ONIVA05G24570, ONIVA05G24600, ONIVA05G24640,
ONIVA05G24760, ONIVA05G24820, ONIVA05G24880, ONIVA05G24890, ONIVA05G24960, ONIVA05G24970, ONIVA05G25530, ONIVA05G25560, ONIVA05G25700, ONIVA05G25760, ONIVA05G25980, ONIVA05G26120, ONIVA05G26230, ONIVA05G26310, ONIVA05G26340, ONIVA05G26580, ONIVA05G26840, ONIVA05G26930, ONIVA05G26970, ONIVA05G27070, ONIVA05G27450, ONIVA05G27560, ONIVA05G27590, ONIVA05G27670, ONIVA05G27700,
ONIVA05G27730, ONIVA05G27750, ONIVA05G27770, ONIVA05G27820, ONIVA05G28030, ONIVA05G28120, ONIVA05G28150, ONIVA05G28180, ONIVA05G28210, ONIVA05G28230, ONIVA05G28330, ONIVA05G28410, ONIVA05G28420, ONIVA05G28750, ONIVA05G28760, ONIVA05G28770, ONIVA05G29090, ONIVA05G29130, ONIVA05G29360, ONIVA05G29510, ONIVA05G29730, ONIVA05G29820, ONIVA05G30150, ONIVA06G00010, ONIVA06G00080,
ONIVA06G00120, ONIVA06G00140, ONIVA06G00220, ONIVA06G00440, ONIVA06G00570, ONIVA06G00650, ONIVA06G00700, ONIVA06G00710, ONIVA06G00810, ONIVA06G00970, ONIVA06G01050, ONIVA06G01060, ONIVA06G01160, ONIVA06G01310, ONIVA06G01480, ONIVA06G01570, ONIVA06G01770, ONIVA06G01830, ONIVA06G01840, ONIVA06G02010, ONIVA06G02480, ONIVA06G02740, ONIVA06G02910, ONIVA06G02920, ONIVA06G03020,
ONIVA06G03090, ONIVA06G03100, ONIVA06G03260, ONIVA06G03330, ONIVA06G03590, ONIVA06G03790, ONIVA06G03840, ONIVA06G03930, ONIVA06G03970, ONIVA06G04240, ONIVA06G04350, ONIVA06G04490, ONIVA06G04520, ONIVA06G04570, ONIVA06G04610, ONIVA06G04630, ONIVA06G04640, ONIVA06G04650, ONIVA06G04810, ONIVA06G04890, ONIVA06G04900, ONIVA06G05100, ONIVA06G05300, ONIVA06G05580, ONIVA06G05810,
ONIVA06G05920, ONIVA06G06240, ONIVA06G06290, ONIVA06G06590, ONIVA06G06820, ONIVA06G06920, ONIVA06G06960, ONIVA06G06970, ONIVA06G06980, ONIVA06G07100, ONIVA06G07180, ONIVA06G07190, ONIVA06G07350, ONIVA06G07470, ONIVA06G07540, ONIVA06G07660, ONIVA06G08040, ONIVA06G08100, ONIVA06G08230, ONIVA06G08420, ONIVA06G08570, ONIVA06G08600, ONIVA06G08700, ONIVA06G08710, ONIVA06G08760,
ONIVA06G09050, ONIVA06G09540, ONIVA06G09550, ONIVA06G09630, ONIVA06G09880, ONIVA06G09910, ONIVA06G09940, ONIVA06G10190, ONIVA06G10610, ONIVA06G10700, ONIVA06G10960, ONIVA06G11030, ONIVA06G11500, ONIVA06G11530, ONIVA06G11550, ONIVA06G11610, ONIVA06G11710, ONIVA06G11900, ONIVA06G11960, ONIVA06G12050, ONIVA06G12650, ONIVA06G12750, ONIVA06G13000, ONIVA06G13190, ONIVA06G13210,
ONIVA06G13530, ONIVA06G13540, ONIVA06G13580, ONIVA06G13600, ONIVA06G13660, ONIVA06G13950, ONIVA06G14050, ONIVA06G14110, ONIVA06G14120, ONIVA06G14260, ONIVA06G14530, ONIVA06G14800, ONIVA06G14870, ONIVA06G14900, ONIVA06G15020, ONIVA06G15040, ONIVA06G15620, ONIVA06G15670, ONIVA06G15680, ONIVA06G15770, ONIVA06G15790, ONIVA06G15800, ONIVA06G15840, ONIVA06G15880, ONIVA06G15970,
ONIVA06G16260, ONIVA06G16270, ONIVA06G16590, ONIVA06G16640, ONIVA06G16670, ONIVA06G16680, ONIVA06G16730, ONIVA06G16920, ONIVA06G16960, ONIVA06G17100, ONIVA06G17830, ONIVA06G17960, ONIVA06G18670, ONIVA06G18990, ONIVA06G19610, ONIVA06G19670, ONIVA06G19790, ONIVA06G19810, ONIVA06G20130, ONIVA06G20160, ONIVA06G20190, ONIVA06G20210, ONIVA06G20280, ONIVA06G20520, ONIVA06G20890,
ONIVA06G21050, ONIVA06G21200, ONIVA06G21470, ONIVA06G21750, ONIVA06G21830, ONIVA06G22560, ONIVA06G22620, ONIVA06G22950, ONIVA06G23330, ONIVA06G23410, ONIVA06G23450, ONIVA06G23720, ONIVA06G23910, ONIVA06G24060, ONIVA06G24070, ONIVA06G24320, ONIVA06G24370, ONIVA06G24380, ONIVA06G24400, ONIVA06G24600, ONIVA06G24610, ONIVA06G24670, ONIVA06G24690, ONIVA06G24780, ONIVA06G24880,
ONIVA06G25000, ONIVA06G25430, ONIVA06G25650, ONIVA06G25690, ONIVA06G25780, ONIVA06G25810, ONIVA06G25870, ONIVA06G26220, ONIVA06G26360, ONIVA06G26430, ONIVA06G26810, ONIVA06G26960, ONIVA06G26970, ONIVA06G27080, ONIVA06G27110, ONIVA06G27170, ONIVA06G27230, ONIVA06G27240, ONIVA06G28000, ONIVA06G28090, ONIVA06G28110, ONIVA06G28320, ONIVA06G28520, ONIVA06G28880, ONIVA06G28920,
ONIVA06G29120, ONIVA06G29140, ONIVA06G29210, ONIVA06G29220, ONIVA06G29560, ONIVA06G29890, ONIVA06G29910, ONIVA06G29930, ONIVA06G30140, ONIVA06G30150, ONIVA06G30250, ONIVA06G30600, ONIVA06G30690, ONIVA06G30740, ONIVA06G30750, ONIVA06G30940, ONIVA06G30960, ONIVA06G31180, ONIVA06G31190, ONIVA06G31230, ONIVA06G31400, ONIVA07G00080, ONIVA07G00150, ONIVA07G00400, ONIVA07G00460,
ONIVA07G00860, ONIVA07G01110, ONIVA07G01150, ONIVA07G01230, ONIVA07G01320, ONIVA07G01410, ONIVA07G01450, ONIVA07G01750, ONIVA07G01790, ONIVA07G02230, ONIVA07G02240, ONIVA07G02390, ONIVA07G02540, ONIVA07G02590, ONIVA07G02960, ONIVA07G03010, ONIVA07G03130, ONIVA07G03300, ONIVA07G03500, ONIVA07G03510, ONIVA07G03590, ONIVA07G03730, ONIVA07G03920, ONIVA07G03940, ONIVA07G04190,
ONIVA07G04330, ONIVA07G04560, ONIVA07G04860, ONIVA07G04910, ONIVA07G04990, ONIVA07G05020, ONIVA07G05040, ONIVA07G05220, ONIVA07G05280, ONIVA07G05290, ONIVA07G05390, ONIVA07G05410, ONIVA07G05420, ONIVA07G05460, ONIVA07G05560, ONIVA07G05610, ONIVA07G05910, ONIVA07G06140, ONIVA07G06160, ONIVA07G06220, ONIVA07G06460, ONIVA07G06620, ONIVA07G06630, ONIVA07G06640, ONIVA07G06720,
ONIVA07G07670, ONIVA07G07790, ONIVA07G07840, ONIVA07G08030, ONIVA07G08340, ONIVA07G08490, ONIVA07G08570, ONIVA07G08670, ONIVA07G09000, ONIVA07G09010, ONIVA07G09020, ONIVA07G09530, ONIVA07G09580, ONIVA07G09590, ONIVA07G09720, ONIVA07G09770, ONIVA07G09810, ONIVA07G10100, ONIVA07G10140, ONIVA07G10240, ONIVA07G10670, ONIVA07G10940, ONIVA07G10950, ONIVA07G11140, ONIVA07G11150,
ONIVA07G11280, ONIVA07G11470, ONIVA07G11980, ONIVA07G12440, ONIVA07G12590, ONIVA07G12620, ONIVA07G12870, ONIVA07G12900, ONIVA07G12940, ONIVA07G12990, ONIVA07G13010, ONIVA07G13090, ONIVA07G13360, ONIVA07G13520, ONIVA07G13700, ONIVA07G13750, ONIVA07G13780, ONIVA07G13880, ONIVA07G14100, ONIVA07G14390, ONIVA07G14420, ONIVA07G14590, ONIVA07G14780, ONIVA07G14800, ONIVA07G15510,
ONIVA07G15590, ONIVA07G15840, ONIVA07G15990, ONIVA07G16110, ONIVA07G16200, ONIVA07G16220, ONIVA07G16320, ONIVA07G16480, ONIVA07G16750, ONIVA07G16890, ONIVA07G17100, ONIVA07G17490, ONIVA07G17510, ONIVA07G17790, ONIVA07G18050, ONIVA07G18070, ONIVA07G18170, ONIVA07G18250, ONIVA07G18280, ONIVA07G18660, ONIVA07G18700, ONIVA07G19100, ONIVA07G19300, ONIVA07G19470, ONIVA07G19540,
ONIVA07G19710, ONIVA07G19810, ONIVA07G20240, ONIVA07G20540, ONIVA07G20790, ONIVA07G21150, ONIVA07G21220, ONIVA07G21290, ONIVA07G21440, ONIVA07G21510, ONIVA07G21640, ONIVA07G21700, ONIVA07G21710, ONIVA07G21750, ONIVA07G21820, ONIVA07G21840, ONIVA07G22060, ONIVA07G22080, ONIVA07G22210, ONIVA07G22480, ONIVA07G22580, ONIVA07G22910, ONIVA07G22960, ONIVA07G23220, ONIVA07G23400,
ONIVA07G23420, ONIVA07G23520, ONIVA07G23670, ONIVA07G23720, ONIVA07G23860, ONIVA07G23900, ONIVA07G24260, ONIVA07G24530, ONIVA07G24560, ONIVA07G24630, ONIVA07G24720, ONIVA07G24820, ONIVA07G25340, ONIVA07G25400, ONIVA07G25470, ONIVA07G25580, ONIVA07G25660, ONIVA07G25730, ONIVA07G26080, ONIVA07G26360, ONIVA07G26480, ONIVA07G26520, ONIVA07G26690, ONIVA07G26830, ONIVA07G26860,
ONIVA07G27100, ONIVA07G27300, ONIVA08G00190, ONIVA08G00240, ONIVA08G00270, ONIVA08G00690, ONIVA08G00810, ONIVA08G00980, ONIVA08G00990, ONIVA08G01070, ONIVA08G01190, ONIVA08G01230, ONIVA08G01420, ONIVA08G01440, ONIVA08G01480, ONIVA08G02030, ONIVA08G02070, ONIVA08G02580, ONIVA08G02690, ONIVA08G02740, ONIVA08G02810, ONIVA08G02890, ONIVA08G03000, ONIVA08G03100, ONIVA08G03150,
ONIVA08G03200, ONIVA08G03320, ONIVA08G03370, ONIVA08G03610, ONIVA08G03890, ONIVA08G03920, ONIVA08G03970, ONIVA08G04050, ONIVA08G04220, ONIVA08G04340, ONIVA08G04540, ONIVA08G04720, ONIVA08G05040, ONIVA08G05090, ONIVA08G05360, ONIVA08G05400, ONIVA08G05630, ONIVA08G05780, ONIVA08G05850, ONIVA08G05950, ONIVA08G05960, ONIVA08G05990, ONIVA08G06130, ONIVA08G06290, ONIVA08G06340,
ONIVA08G06550, ONIVA08G06940, ONIVA08G06990, ONIVA08G07080, ONIVA08G07350, ONIVA08G07370, ONIVA08G07390, ONIVA08G07670, ONIVA08G08200, ONIVA08G08240, ONIVA08G08360, ONIVA08G08440, ONIVA08G08640, ONIVA08G09270, ONIVA08G09330, ONIVA08G09400, ONIVA08G09460, ONIVA08G09600, ONIVA08G09660, ONIVA08G09970, ONIVA08G09980, ONIVA08G10280, ONIVA08G10480, ONIVA08G10780, ONIVA08G10810,
ONIVA08G10820, ONIVA08G10830, ONIVA08G10910, ONIVA08G11130, ONIVA08G11270, ONIVA08G11850, ONIVA08G11950, ONIVA08G12240, ONIVA08G12410, ONIVA08G12760, ONIVA08G12910, ONIVA08G13000, ONIVA08G13020, ONIVA08G13060, ONIVA08G13280, ONIVA08G13510, ONIVA08G13670, ONIVA08G13740, ONIVA08G13890, ONIVA08G14040, ONIVA08G14180, ONIVA08G14300, ONIVA08G14390, ONIVA08G14460, ONIVA08G14580,
ONIVA08G15260, ONIVA08G15280, ONIVA08G15320, ONIVA08G15540, ONIVA08G15760, ONIVA08G15870, ONIVA08G15950, ONIVA08G16570, ONIVA08G16590, ONIVA08G16790, ONIVA08G16810, ONIVA08G17420, ONIVA08G17680, ONIVA08G17690, ONIVA08G17870, ONIVA08G18320, ONIVA08G18770, ONIVA08G18790, ONIVA08G19020, ONIVA08G19100, ONIVA08G19210, ONIVA08G19480, ONIVA08G19690, ONIVA08G19710, ONIVA08G20310,
ONIVA08G20320, ONIVA08G20550, ONIVA08G20630, ONIVA08G20730, ONIVA08G21030, ONIVA08G21170, ONIVA08G21310, ONIVA08G21440, ONIVA08G21480, ONIVA08G21730, ONIVA08G22200, ONIVA08G22300, ONIVA08G22330, ONIVA08G22430, ONIVA08G22630, ONIVA08G22880, ONIVA08G22900, ONIVA08G23040, ONIVA08G23230, ONIVA08G23390, ONIVA08G23480, ONIVA08G23540, ONIVA08G23650, ONIVA08G23870, ONIVA08G23880,
ONIVA08G24050, ONIVA08G24160, ONIVA08G24250, ONIVA08G24290, ONIVA08G24360, ONIVA08G24520, ONIVA08G24670, ONIVA08G24750, ONIVA08G25020, ONIVA08G25110, ONIVA08G25350, ONIVA08G25480, ONIVA08G25870, ONIVA08G26160, ONIVA08G26540, ONIVA08G26550, ONIVA08G26560, ONIVA08G26580, ONIVA08G26680, ONIVA08G26790, ONIVA09G00200, ONIVA09G00260, ONIVA09G00550, ONIVA09G00740, ONIVA09G00910,
ONIVA09G00920, ONIVA09G00970, ONIVA09G01010, ONIVA09G01630, ONIVA09G01640, ONIVA09G01870, ONIVA09G02080, ONIVA09G02100, ONIVA09G02140, ONIVA09G02390, ONIVA09G02400, ONIVA09G02620, ONIVA09G02830, ONIVA09G02990, ONIVA09G03200, ONIVA09G03350, ONIVA09G03360, ONIVA09G03480, ONIVA09G03530, ONIVA09G03560, ONIVA09G03700, ONIVA09G03730, ONIVA09G03790, ONIVA09G03910, ONIVA09G04110,
ONIVA09G04190, ONIVA09G04490, ONIVA09G04590, ONIVA09G04860, ONIVA09G05210, ONIVA09G05220, ONIVA09G05440, ONIVA09G05610, ONIVA09G05630, ONIVA09G05750, ONIVA09G05860, ONIVA09G05970, ONIVA09G06050, ONIVA09G06090, ONIVA09G06360, ONIVA09G06430, ONIVA09G06530, ONIVA09G06730, ONIVA09G07010, ONIVA09G07140, ONIVA09G07200, ONIVA09G07310, ONIVA09G07380, ONIVA09G07420, ONIVA09G07570,
ONIVA09G07660, ONIVA09G07880, ONIVA09G08120, ONIVA09G08290, ONIVA09G08340, ONIVA09G08360, ONIVA09G08530, ONIVA09G08670, ONIVA09G08680, ONIVA09G08880, ONIVA09G09010, ONIVA09G09020, ONIVA09G09150, ONIVA09G09210, ONIVA09G09240, ONIVA09G09310, ONIVA09G09430, ONIVA09G09820, ONIVA09G10050, ONIVA09G10130, ONIVA09G10230, ONIVA09G10280, ONIVA09G10300, ONIVA09G10560, ONIVA09G10660,
ONIVA09G10820, ONIVA09G10840, ONIVA09G11010, ONIVA09G11280, ONIVA09G11790, ONIVA09G11840, ONIVA09G12080, ONIVA09G12150, ONIVA09G12420, ONIVA09G12820, ONIVA09G12830, ONIVA09G12890, ONIVA09G13070, ONIVA09G13370, ONIVA09G13660, ONIVA09G14460, ONIVA09G14560, ONIVA09G14790, ONIVA09G15060, ONIVA09G15190, ONIVA09G15470, ONIVA09G15610, ONIVA09G15640, ONIVA09G15730, ONIVA09G15860,
ONIVA09G15930, ONIVA09G15950, ONIVA09G16280, ONIVA09G16660, ONIVA09G16670, ONIVA09G16710, ONIVA09G16720, ONIVA09G16900, ONIVA09G17020, ONIVA09G17030, ONIVA09G17100, ONIVA09G17490, ONIVA09G17590, ONIVA09G17750, ONIVA09G17870, ONIVA09G18080, ONIVA09G18130, ONIVA09G18520, ONIVA09G18630, ONIVA09G18690, ONIVA09G18710, ONIVA09G18730, ONIVA09G18820, ONIVA09G18830, ONIVA09G18860,
ONIVA09G18990, ONIVA09G19120, ONIVA09G19210, ONIVA09G19230, ONIVA09G19430, ONIVA09G19700, ONIVA09G19920, ONIVA09G19940, ONIVA09G19950, ONIVA09G20240, ONIVA09G20250, ONIVA09G20290, ONIVA09G20560, ONIVA09G20620, ONIVA09G20680, ONIVA09G20960, ONIVA09G20970, ONIVA10G00060, ONIVA10G00590, ONIVA10G00630, ONIVA10G00650, ONIVA10G00830, ONIVA10G01000, ONIVA10G01080, ONIVA10G01370,
ONIVA10G01450, ONIVA10G01510, ONIVA10G01590, ONIVA10G01830, ONIVA10G01930, ONIVA10G02040, ONIVA10G02270, ONIVA10G02370, ONIVA10G02520, ONIVA10G02570, ONIVA10G02580, ONIVA10G02670, ONIVA10G02710, ONIVA10G02730, ONIVA10G02810, ONIVA10G02970, ONIVA10G03010, ONIVA10G03080, ONIVA10G03250, ONIVA10G03500, ONIVA10G03520, ONIVA10G03730, ONIVA10G03790, ONIVA10G04010, ONIVA10G04220,
ONIVA10G04250, ONIVA10G04380, ONIVA10G04570, ONIVA10G04750, ONIVA10G05310, ONIVA10G05430, ONIVA10G05550, ONIVA10G05820, ONIVA10G05860, ONIVA10G05900, ONIVA10G05920, ONIVA10G05930, ONIVA10G06360, ONIVA10G06430, ONIVA10G06470, ONIVA10G06710, ONIVA10G06730, ONIVA10G06880, ONIVA10G06960, ONIVA10G07160, ONIVA10G07460, ONIVA10G07600, ONIVA10G07630, ONIVA10G08050, ONIVA10G08090,
ONIVA10G08180, ONIVA10G08380, ONIVA10G08390, ONIVA10G08710, ONIVA10G08830, ONIVA10G08900, ONIVA10G08920, ONIVA10G09250, ONIVA10G09290, ONIVA10G09450, ONIVA10G09610, ONIVA10G09680, ONIVA10G09960, ONIVA10G10180, ONIVA10G10300, ONIVA10G10310, ONIVA10G10320, ONIVA10G10350, ONIVA10G10510, ONIVA10G10530, ONIVA10G10760, ONIVA10G10810, ONIVA10G11290, ONIVA10G11620, ONIVA10G12010,
ONIVA10G12150, ONIVA10G12250, ONIVA10G12390, ONIVA10G12430, ONIVA10G12520, ONIVA10G12670, ONIVA10G12820, ONIVA10G12930, ONIVA10G12960, ONIVA10G13100, ONIVA10G13110, ONIVA10G13170, ONIVA10G13300, ONIVA10G13770, ONIVA10G14010, ONIVA10G14020, ONIVA10G14090, ONIVA10G14470, ONIVA10G14490, ONIVA10G14570, ONIVA10G14660, ONIVA10G14700, ONIVA10G15010, ONIVA10G15060, ONIVA10G15110,
ONIVA10G15150, ONIVA10G15190, ONIVA10G15620, ONIVA10G15810, ONIVA10G15950, ONIVA10G15970, ONIVA10G16020, ONIVA10G16340, ONIVA10G16420, ONIVA10G16490, ONIVA10G16560, ONIVA10G16570, ONIVA10G16600, ONIVA10G16790, ONIVA10G16910, ONIVA10G16920, ONIVA10G16990, ONIVA10G17120, ONIVA10G17290, ONIVA10G17370, ONIVA10G17410, ONIVA10G17650, ONIVA10G17830, ONIVA10G17930, ONIVA10G18330,
ONIVA10G18630, ONIVA10G19160, ONIVA10G19310, ONIVA10G19400, ONIVA10G19950, ONIVA10G20070, ONIVA10G20470, ONIVA10G20560, ONIVA10G20640, ONIVA10G20670, ONIVA10G21100, ONIVA10G21210, ONIVA10G21350, ONIVA10G21470, ONIVA10G21630, ONIVA10G21900, ONIVA10G22100, ONIVA11G00020, ONIVA11G00300, ONIVA11G00450, ONIVA11G00540, ONIVA11G00560, ONIVA11G00580, ONIVA11G00610, ONIVA11G00630,
ONIVA11G00810, ONIVA11G00940, ONIVA11G00990, ONIVA11G01120, ONIVA11G01150, ONIVA11G01280, ONIVA11G01580, ONIVA11G01620, ONIVA11G01700, ONIVA11G01810, ONIVA11G02020, ONIVA11G02140, ONIVA11G03060, ONIVA11G03110, ONIVA11G03120, ONIVA11G03170, ONIVA11G03280, ONIVA11G03360, ONIVA11G03500, ONIVA11G03720, ONIVA11G04050, ONIVA11G04090, ONIVA11G04130, ONIVA11G04480, ONIVA11G04690,
ONIVA11G05130, ONIVA11G05570, ONIVA11G05780, ONIVA11G05980, ONIVA11G06160, ONIVA11G06200, ONIVA11G06480, ONIVA11G06590, ONIVA11G06740, ONIVA11G06790, ONIVA11G06830, ONIVA11G07070, ONIVA11G07230, ONIVA11G07310, ONIVA11G07330, ONIVA11G07380, ONIVA11G07460, ONIVA11G07900, ONIVA11G08140, ONIVA11G08270, ONIVA11G08360, ONIVA11G08380, ONIVA11G08390, ONIVA11G08760, ONIVA11G09030,
ONIVA11G09040, ONIVA11G09050, ONIVA11G09090, ONIVA11G09100, ONIVA11G09160, ONIVA11G09170, ONIVA11G09210, ONIVA11G09350, ONIVA11G09450, ONIVA11G09520, ONIVA11G09770, ONIVA11G09970, ONIVA11G10070, ONIVA11G10120, ONIVA11G10170, ONIVA11G10300, ONIVA11G10600, ONIVA11G10660, ONIVA11G10670, ONIVA11G10740, ONIVA11G10800, ONIVA11G10980, ONIVA11G11280, ONIVA11G11500, ONIVA11G11850,
ONIVA11G12020, ONIVA11G12030, ONIVA11G12100, ONIVA11G12160, ONIVA11G12210, ONIVA11G12430, ONIVA11G12440, ONIVA11G12450, ONIVA11G12580, ONIVA11G12590, ONIVA11G12800, ONIVA11G12950, ONIVA11G13010, ONIVA11G13290, ONIVA11G13500, ONIVA11G13650, ONIVA11G13970, ONIVA11G14010, ONIVA11G14300, ONIVA11G14340, ONIVA11G14470, ONIVA11G14570, ONIVA11G14630, ONIVA11G14670, ONIVA11G14850,
ONIVA11G14890, ONIVA11G14900, ONIVA11G15280, ONIVA11G15700, ONIVA11G15810, ONIVA11G16020, ONIVA11G16080, ONIVA11G16100, ONIVA11G16310, ONIVA11G16320, ONIVA11G16650, ONIVA11G17060, ONIVA11G17300, ONIVA11G17470, ONIVA11G17550, ONIVA11G17860, ONIVA11G18390, ONIVA11G18430, ONIVA11G18640, ONIVA11G18650, ONIVA11G18860, ONIVA11G19060, ONIVA11G19080, ONIVA11G19270, ONIVA11G19300,
ONIVA11G19410, ONIVA11G19590, ONIVA11G19620, ONIVA11G19730, ONIVA11G19970, ONIVA11G19980, ONIVA11G20050, ONIVA11G20550, ONIVA11G20690, ONIVA11G20890, ONIVA11G21020, ONIVA11G21120, ONIVA11G21130, ONIVA11G21330, ONIVA11G21650, ONIVA11G21720, ONIVA11G22020, ONIVA11G22080, ONIVA11G22140, ONIVA11G22180, ONIVA11G22250, ONIVA11G22580, ONIVA11G22590, ONIVA11G22620, ONIVA11G22810,
ONIVA11G22870, ONIVA11G23100, ONIVA11G23130, ONIVA11G23340, ONIVA12G00100, ONIVA12G00140, ONIVA12G00480, ONIVA12G00570, ONIVA12G00630, ONIVA12G00730, ONIVA12G00840, ONIVA12G01080, ONIVA12G01160, ONIVA12G01220, ONIVA12G01260, ONIVA12G01320, ONIVA12G01580, ONIVA12G01730, ONIVA12G02190, ONIVA12G02320, ONIVA12G02360, ONIVA12G02400, ONIVA12G02750, ONIVA12G02760, ONIVA12G02800,
ONIVA12G02870, ONIVA12G03230, ONIVA12G03250, ONIVA12G03270, ONIVA12G03300, ONIVA12G03320, ONIVA12G03330, ONIVA12G03340, ONIVA12G03590, ONIVA12G03700, ONIVA12G03740, ONIVA12G03880, ONIVA12G03940, ONIVA12G04180, ONIVA12G04240, ONIVA12G04320, ONIVA12G04330, ONIVA12G04440, ONIVA12G04640, ONIVA12G04690, ONIVA12G04870, ONIVA12G05180, ONIVA12G05200, ONIVA12G05300, ONIVA12G05480,
ONIVA12G05530, ONIVA12G05730, ONIVA12G05830, ONIVA12G05840, ONIVA12G05850, ONIVA12G06000, ONIVA12G06040, ONIVA12G06130, ONIVA12G06140, ONIVA12G06330, ONIVA12G06480, ONIVA12G07070, ONIVA12G07510, ONIVA12G07790, ONIVA12G08170, ONIVA12G08240, ONIVA12G08250, ONIVA12G08380, ONIVA12G08510, ONIVA12G08520, ONIVA12G08630, ONIVA12G08710, ONIVA12G08970, ONIVA12G09060, ONIVA12G09670,
ONIVA12G09740, ONIVA12G09780, ONIVA12G10280, ONIVA12G10460, ONIVA12G10520, ONIVA12G10770, ONIVA12G10790, ONIVA12G10990, ONIVA12G11140, ONIVA12G11170, ONIVA12G11440, ONIVA12G11600, ONIVA12G11610, ONIVA12G11750, ONIVA12G11770, ONIVA12G11780, ONIVA12G12090, ONIVA12G12100, ONIVA12G12120, ONIVA12G12500, ONIVA12G12730, ONIVA12G12890, ONIVA12G13010, ONIVA12G13020, ONIVA12G13350,
ONIVA12G13490, ONIVA12G13540, ONIVA12G13640, ONIVA12G13770, ONIVA12G13830, ONIVA12G14100, ONIVA12G14180, ONIVA12G14230, ONIVA12G14260, ONIVA12G14280, ONIVA12G14440, ONIVA12G14480, ONIVA12G14940, ONIVA12G15100, ONIVA12G15480, ONIVA12G15600, ONIVA12G15680, ONIVA12G15690, ONIVA12G15940, ONIVA12G16140, ONIVA12G16260, ONIVA12G16290, ONIVA12G16410, ONIVA12G16560, ONIVA12G16720,
ONIVA12G16780, ONIVA12G16820, ONIVA12G16900, ONIVA12G16960, ONIVA12G17170, ONIVA12G17180, ONIVA12G17300, ONIVA12G17330, ONIVA12G17460, ONIVA12G17470, ONIVA12G17690, ONIVA12G17700, ONIVA12G17820, ONIVA12G18080, ONIVA12G18110, ONIVA12G18220, ONIVA12G18260, ONIVA12G18490, ONIVA12G18760, ONIVA12G18810
